# Protein homeostasis > proteolysis > serine-type peptidase activities > S8-class protease (subtilisin) families > protease (SBT4)

Organism: Musa acuminata
Source: MapMan bin assignment (PLAZA 5.0)

Genes assigned to this bin (2):
- Ma04_g18060
- Ma07_g12070

Identifier: 19.4.2.1.4
Parent bin: Protein homeostasis > proteolysis > serine-type peptidase activities > S8-class protease (subtilisin) families
